Organism: Francisella uliginis. Proteins placed by automatic annotation (unreviewed entries).

Sub-pathway: CMP-3-deoxy-D-manno-octulosonate from 3-deoxy-D-manno-octulosonate and CTP
Step 1 of 1: 3-deoxy-manno-octulosonate cytidylyltransferase (EC 2.7.7.38). Genes: kdsB (F7310_06155, A0A1L4BSZ3)
  3-deoxy-alpha-D-manno-oct-2-ulosonate + CTP = CMP-3-deoxy-beta-D-manno-octulosonate + diphosphate [RHEA:23448]

Pathway: CMP-3-deoxy-D-manno-octulosonate biosynthesis (nucleotide-sugar biosynthesis) in Francisella uliginis.
